# One carbon pool by folate - Candidatus Hepatoplasma crinochetorum
KEGG pathway hcr00670
Organism: Candidatus Hepatoplasma crinochetorum (Prokaryotes > Bacteria > Mycoplasmatota > Hepatoplasma)
The steps and any description are KEGG's general ones. This genome's genes are matched to them by orthology.
Class: Metabolism > Metabolism of cofactors and vitamins

C1-unit interconversion, prokaryotes (module M00140, partly present)
Step 1: Tetrahydrofolate <=> 5,10-Methylenetetrahydrofolate. 5,10-Methylenetetrahydrofolate + Glycine + H2O <=> Tetrahydrofolate + L-Serine (R00945, EC 2.1.2.1). Catalysed by glycine hydroxymethyltransferase: glyA (X271_00126).
Step 2: 5,10-Methylenetetrahydrofolate <=> 5,10-Methenyltetrahydrofolate. 5,10-Methylenetetrahydrofolate + NADP+ <=> 5,10-Methenyltetrahydrofolate + NADPH (R01220, EC 1.5.1.5). Catalysed by methylenetetrahydrofolate dehydrogenase (NADP+) / methenyltetrahydrofolate cyclohydrolase: folD (X271_00060).
Step 3: 5,10-Methenyltetrahydrofolate <=> 10-Formyltetrahydrofolate. 5,10-Methenyltetrahydrofolate + H2O <=> 10-Formyltetrahydrofolate + H+ (R01655, EC 3.5.4.9). Catalysed by methylenetetrahydrofolate dehydrogenase (NADP+) / methenyltetrahydrofolate cyclohydrolase: folD.
Step 4: 10-Formyltetrahydrofolate <=> Tetrahydrofolate. Reaction R00943. No gene is listed for this step.

Further reactions
- 5,10-Methylenetetrahydrofolate <=> Dihydrofolate. dUMP + 5,10-Methylenetetrahydrofolate <=> Dihydrofolate + dTMP (R02101, EC 2.1.1.45). Catalysed by thymidylate synthase: thyA2 (X271_00121).
- Dihydrofolate <=> Tetrahydrofolate. Tetrahydrofolate + NAD+ <=> Dihydrofolate + NADH + H+ (R00936, EC 1.5.1.3). Catalysed by dihydrofolate reductase: folA (X271_00122).
- Dihydrofolate <=> Tetrahydrofolate. Tetrahydrofolate + NADP+ <=> Dihydrofolate + NADPH + H+ (R00939, EC 1.5.1.3). Catalysed by dihydrofolate reductase: folA.
- 10-Formyltetrahydrofolate => Tetrahydrofolate. L-Methionyl-tRNA + 10-Formyltetrahydrofolate <=> Tetrahydrofolate + N-Formylmethionyl-tRNA (R03940, EC 2.1.2.9). Catalysed by methionyl-tRNA formyltransferase: fmt (X271_00372).
- Folate => Tetrahydrofolate. Tetrahydrofolate + 2 NAD+ <=> Folate + 2 NADH + 2 H+ (R00937, EC 1.5.1.3). Catalysed by dihydrofolate reductase: folA.
- Folate => Tetrahydrofolate. Tetrahydrofolate + 2 NADP+ <=> Folate + 2 NADPH + 2 H+ (R00940, EC 1.5.1.3). Catalysed by dihydrofolate reductase: folA.
- Folate <=> Dihydrofolate. Dihydrofolate + NAD+ <=> Folate + NADH + H+ (R02235, EC 1.5.1.3). Catalysed by dihydrofolate reductase: folA.
- Folate <=> Dihydrofolate. Dihydrofolate + NADP+ <=> Folate + NADPH + H+ (R02236, EC 1.5.1.3). Catalysed by dihydrofolate reductase: folA.
